Gut microbiome atlas model msp_0862: Valine, leucine and isoleucine biosynthesis
Organism: unclassified Muribaculaceae (metagenomic species pangenome msp_0862)
4 reactions.
The model file names no subsystems; reactions are grouped by the subsystem or pathway that their identifiers have in BiGG, VMH, KEGG or MetaCyc, so a group may be only a fragment of its pathway.

- D-Citramalate ⇌ H2O + Citraconate in the cytosol. (R)-2-Methylmalate hydro-lyase (EC 4.2.1.35), no gene assigned.
- H2O + Citraconate ⇌ D-erythro-3-Methylmalate in the cytosol. rxn02751, no gene assigned.
- 2-Isopropylmalate ⇌ H2O + 2-Isopropylmaleate in the cytosol. 2-Isopropylmalate hydro-lyase (EC 4.2.1.33), no gene assigned.
- 3-Isopropylmalate ⇌ H2O + 2-Isopropylmaleate in the cytosol. 3-Isopropylmalate hydro-lyase (EC 4.2.1.33), no gene assigned.